Type IV secretion system in Pseudactinotalea HY158

Genome GCF_009660225.1 (Actinomycetota); 1 of 18 orthologous groups present.

- VirD4, Type IV secretion/DNA transfer system ATPase VirD4/TraG/TraD (COG3505): GCE65_RS03610 (WP_194928818.1, 568 aa), GCE65_RS14630 (WP_228759985.1, 560 aa)
Not found in this genome: VirB1 (COG6031), VirB2 (COG3838), VirB3 (COG3702), VirB4 (COG3451), VirB5 (COG6032), VirB6 (COG3704), VirB7 (COG6033), VirB8 (COG3736), VirB9 (COG3504), VirB10 (COG2948), VirB11 (COG0630), VirD2 (COG3843), VirJ (COG3946), TraF (COG4959), TrbD (COG5268), TrbF (COG3701), TrbL (COG3846)
